Organism: Anaplasma ovis str. Haibei. Proteins placed by automatic annotation (unreviewed entries).

Sub-pathway: protein N(6)-(lipoyl)lysine from octanoyl-[acyl-carrier-protein]
Step 1 of 2: lipoyl(octanoyl) transferase (EC 2.3.1.181). Genes: lipB (AOV_03480, A0A2Z2LCR2)
  octanoyl-[ACP] + L-lysyl-[protein] = N(6)-octanoyl-L-lysyl-[protein] + holo-[ACP] + H(+) [RHEA:17665]
Step 2 of 2: lipoyl synthase (EC 2.8.1.8). Genes: lipA (AOV_02940, A0A2Z2L9F6)
  [[Fe-S] cluster scaffold protein carrying a second [4Fe-4S](2+) cluster] + N(6)-octanoyl-L-lysyl-[protein] + 2 oxidized [2Fe-2S]-[ferredoxin] + 2 S-adenosyl-L-methionine + 4 H(+) = [[Fe-S] cluster scaffold protein] + N(6)-[(R)-dihydrolipoyl]-L-lysyl-[protein] + 4 Fe(3+) + 2 hydrogen sulfide + 2 5'-deoxyadenosine + 2 L-methionine + 2 reduced [2Fe-2S]-[ferredoxin] [RHEA:16585]

Pathway: protein lipoylation via endogenous pathway (protein modification) in Anaplasma ovis str. Haibei.
